AGORA2 Pseudomonas aeruginosa 2 1 26: Starch and sucrose metabolism
Organism: Pseudomonas aeruginosa 2 1 26
8 reactions and 5 genes.
Reactions are grouped by the subsystem they have in other AGORA2 strains.

1. 1,4-beta-D-Glucan glucohydrolase, EC 3.2.1.21
   cellobiose + Water => 2 D-glucose  (cytoplasm)
   Genes: HMPREF1030_RS21025
   MetaNetX MNXR6106

2. glycogen synthase (ADPGlc), EC 2.4.1.21
   ADP alpha-D-glucoside(2-) => ADP + Glycogen + proton  (cytoplasm)
   Genes: HMPREF1030_RS30705
   MetaNetX MNXR80378

3. maltose trehalose isomerase, EC 5.4.99.16
   Trehalose <=> Maltose  (cytoplasm)
   Genes: HMPREF1030_RS30625
   MetaNetX MNXR3648

4. Amylomaltase (maltotriose), EC 2.4.1.25
   Maltose + maltotriose => D-glucose + Maltotetraose  (cytoplasm)
   Genes: HMPREF1030_RS30695
   MetaNetX MNXR94163

5. Amylomaltase (maltotetraose), EC 2.4.1.25
   Maltose + Maltotetraose => D-glucose + maltopentaose  (cytoplasm)
   Genes: HMPREF1030_RS30695
   MetaNetX MNXR94164

6. Amylomaltase (maltopentaose), EC 2.4.1.25
   Maltose + maltopentaose => D-glucose + Maltohexaose  (cytoplasm)
   Genes: HMPREF1030_RS30695
   MetaNetX MNXR94165

7. Amylomaltase (maltohexaose), EC 2.4.1.25
   Maltose + Maltohexaose => D-glucose + maltoheptaose  (cytoplasm)
   Genes: HMPREF1030_RS30695
   MetaNetX MNXR94166

8. Alpha, Alpha-Trehalase, EC 3.2.1.28
   Water + Trehalose => 2 D-glucose  (cytoplasm)
   Genes: HMPREF1030_RS34685
   KEGG R06103; MetaNetX MNXR95163